One subsystem of EMBL GEMs Terasakiispira papahanaumokuakeensis PH27A, a genome-scale metabolic model of Terasakiispira papahanaumokuakeensis PH27A: 8 reactions and 4 genes.
The model file names no subsystems; reactions are grouped by the subsystem or pathway that their identifiers have in BiGG, VMH, KEGG or MetaCyc, so a group may be only a fragment of its pathway.

1. Agmatine deaminase, EC 3.5.3.12
   Agmatine + H2O → H+ + Ammonium + N-Carbamoylputrescine  (cytosol)
   Genes: WP_068997359.1

2. N-carbamoylputrescine amidohydrolase
   2 H+ + 2 H2O + N-Carbamoylputrescine → Bicarbonate + Ammonium + Putrescine  (cytosol)

3. Cyanate aminohydrolase, EC 4.2.1.104
   Cyanate + 3 H+ + Bicarbonate → 2 CO2 + Ammonium  (cytosol)

4. Allantoinase, EC 3.5.2.5
   Allantoin + H2O → Allantoate + H+  (cytosol)
   Genes: WP_068997681.1

5. Nitric oxide dioxygenase, EC 1.14.12.17
   NADH + 2 Nitric oxide + 2 O2 → H+ + NAD+ + 2 Nitrate  (cytosol)
   Genes: WP_068999321.1

6. Nitric oxide dioxygenase, EC 1.14.12.17
   NADPH + 2 Nitric oxide + 2 O2 → H+ + NADP+ + 2 Nitrate  (cytosol)
   Genes: WP_068999321.1

7. Tyramine:oxygen oxidoreductase(deaminating)(flavin-containing) (periplasm), EC 1.4.99.4
   H2O + O2 + Tyramine → 4-Hydroxyphenylacetaldehyde + Hydrogen peroxide + Ammonium  (periplasm)

8. Ureidoglycolate hydrolase, EC 3.5.3.19
   2 H+ + H2O + (-)-Ureidoglycolate → CO2 + Glyoxylate + 2 Ammonium  (cytosol)
   Genes: WP_068997684.1

Subsystem: Nitrogen metabolism